A KEGG organism pathway
Organism: Lysinibacillus sphaericus (Prokaryotes > Bacteria > Bacilli > Lysinibacillus)
Projected from a reference pathway through KEGG orthologs, so not all of it need apply to this organism.

Reaction sequence 1
(1) L-Aspartate => 4-Phospho-L-aspartate. ATP + L-Aspartate <=> ADP + 4-Phospho-L-aspartate (R00480, EC 2.7.2.4). Catalysed by aspartate kinase: Bsph_2439, Bsph_4056.
(2) 4-Phospho-L-aspartate => L-Aspartate 4-semialdehyde. L-Aspartate 4-semialdehyde + Orthophosphate + NADP+ <=> 4-Phospho-L-aspartate + NADPH + H+ (R02291, EC 1.2.1.11). Catalysed by aspartate-semialdehyde dehydrogenase: Bsph_1612.
(3) L-Aspartate 4-semialdehyde => (2S,4S)-4-Hydroxy-2,3,4,5-tetrahydrodipicolinate. L-Aspartate 4-semialdehyde + Pyruvate <=> (2S,4S)-4-Hydroxy-2,3,4,5-tetrahydrodipicolinate + H2O (R10147, EC 4.3.3.7). Catalysed by 4-hydroxy-tetrahydrodipicolinate synthase: Bsph_0113, Bsph_1613.
(4) (2S,4S)-4-Hydroxy-2,3,4,5-tetrahydrodipicolinate => 2,3,4,5-Tetrahydrodipicolinate. 2,3,4,5-Tetrahydrodipicolinate + NAD+ + H2O <=> (2S,4S)-4-Hydroxy-2,3,4,5-tetrahydrodipicolinate + NADH + H+ (R04198, EC 1.17.1.8). Catalysed by 4-hydroxy-tetrahydrodipicolinate reductase: Bsph_1979. Alternatively: 2,3,4,5-Tetrahydrodipicolinate + NADP+ + H2O <=> (2S,4S)-4-Hydroxy-2,3,4,5-tetrahydrodipicolinate + NADPH + H+ (R04199, EC 1.17.1.8). Catalysed by 4-hydroxy-tetrahydrodipicolinate reductase: Bsph_1979.
(5) 2,3,4,5-Tetrahydrodipicolinate => L-2-Amino-6-oxoheptanedioate. L-2-Amino-6-oxoheptanedioate <=> 2,3,4,5-Tetrahydrodipicolinate + H2O (R04336). Non-enzymatic.
(6) L-2-Amino-6-oxoheptanedioate <=> meso-2,6-Diaminoheptanedioate. meso-2,6-Diaminoheptanedioate + NADP+ + H2O <=> L-2-Amino-6-oxoheptanedioate + Ammonia + NADPH + H+ (R02755, EC 1.4.1.16). Catalysed by diaminopimelate dehydrogenase: Bsph_3035.
(7) meso-2,6-Diaminoheptanedioate => L-Lysine. meso-2,6-Diaminoheptanedioate <=> L-Lysine + CO2 (R00451, EC 4.1.1.20). Catalysed by diaminopimelate decarboxylase: Bsph_1716.

Reaction sequence 2 (genes listed for only part of it)
(1) L-Aspartate => 4-Phospho-L-aspartate. Reaction R00480 (Bsph_2439, Bsph_4056), as in step 1 of reaction sequence 1.
(2) 4-Phospho-L-aspartate => L-Aspartate 4-semialdehyde. Reaction R02291 (Bsph_1612), as in step 2 of reaction sequence 1.
(3) L-Aspartate 4-semialdehyde => (2S,4S)-4-Hydroxy-2,3,4,5-tetrahydrodipicolinate. Reaction R10147 (Bsph_0113, Bsph_1613), as in step 3 of reaction sequence 1.
(4) (2S,4S)-4-Hydroxy-2,3,4,5-tetrahydrodipicolinate => 2,3,4,5-Tetrahydrodipicolinate. Reaction R04198 (Bsph_1979), as in step 4 of reaction sequence 1. Alternatively: Reaction R04199 (Bsph_1979), as in step 4 of reaction sequence 1.
(5) 2,3,4,5-Tetrahydrodipicolinate => N-Succinyl-2-L-amino-6-oxoheptanedioate. Reaction R04365. No gene is listed for this step.
(6) N-Succinyl-2-L-amino-6-oxoheptanedioate <=> N-Succinyl-LL-2,6-diaminoheptanedioate. N-Succinyl-LL-2,6-diaminoheptanedioate + 2-Oxoglutarate <=> N-Succinyl-2-L-amino-6-oxoheptanedioate + L-Glutamate (R04475, EC 2.6.1.17). Catalysed by acetylornithine/N-succinyldiaminopimelate aminotransferase: Bsph_4192.
(7) N-Succinyl-LL-2,6-diaminoheptanedioate => LL-2,6-Diaminoheptanedioate. N-Succinyl-LL-2,6-diaminoheptanedioate + H2O <=> Succinate + LL-2,6-Diaminoheptanedioate (R02734, EC 3.5.1.18). Catalysed by succinyl-diaminopimelate desuccinylase: Bsph_1810, Bsph_2212, Bsph_4220, Bsph_4258.
(8) LL-2,6-Diaminoheptanedioate <=> meso-2,6-Diaminoheptanedioate. Reaction R02735. No gene is listed for this step.
(9) meso-2,6-Diaminoheptanedioate => L-Lysine. Reaction R00451 (Bsph_1716), as in step 7 of reaction sequence 1.

Further reactions
- 2-Oxoadipate <=> L-2-Aminoadipate. L-2-Aminoadipate + 2-Oxoglutarate <=> 2-Oxoadipate + L-Glutamate (R01939, EC 2.6.1.39). Catalysed by 2-aminoadipate transaminase: Bsph_3462.
- 2,3,4,5-Tetrahydrodipicolinate <=> LL-2,6-Diaminoheptanedioate. LL-2,6-Diaminoheptanedioate + 2-Oxoglutarate <=> 2,3,4,5-Tetrahydrodipicolinate + L-Glutamate + H2O (R07613, EC 2.6.1.83). Catalysed by LL-diaminopimelate aminotransferase: Bsph_2846.
- meso-2,6-Diaminoheptanedioate => UDP-N-acetylmuramoyl-L-alanyl-gamma-D-glutamyl-meso-2,6-diaminopimelate. ATP + UDP-N-acetylmuramoyl-L-alanyl-D-glutamate + meso-2,6-Diaminoheptanedioate <=> ADP + Orthophosphate + UDP-N-acetylmuramoyl-L-alanyl-gamma-D-glutamyl-meso-2,6-diaminopimelate (R02788, EC 6.3.2.13). Catalysed by UDP-N-acetylmuramoyl-L-alanyl-D-glutamate--2,6-diaminopimelate ligase: Bsph_1406.
- UDP-N-acetylmuramoyl-L-alanyl-gamma-D-glutamyl-meso-2,6-diaminopimelate => UDP-N-acetylmuramoyl-L-alanyl-D-glutamyl-6-carboxy-L-lysyl-D-alanyl-D-alanine. ATP + UDP-N-acetylmuramoyl-L-alanyl-gamma-D-glutamyl-meso-2,6-diaminopimelate + D-Alanyl-D-alanine <=> ADP + Orthophosphate + UDP-N-acetylmuramoyl-L-alanyl-D-glutamyl-6-carboxy-L-lysyl-D-alanyl-D-alanine (R04617, EC 6.3.2.10). Catalysed by UDP-N-acetylmuramoyl-tripeptide--D-alanyl-D-alanine ligase: Bsph_2303, Bsph_2305, Bsph_2306, Bsph_4312.
- L-Homoserine <=> L-Aspartate 4-semialdehyde. L-Homoserine + NAD+ <=> L-Aspartate 4-semialdehyde + NADH + H+ (R01773, EC 1.1.1.3). Catalysed by homoserine dehydrogenase: Bsph_0843.
- L-Homoserine <=> L-Aspartate 4-semialdehyde. L-Homoserine + NADP+ <=> L-Aspartate 4-semialdehyde + NADPH + H+ (R01775, EC 1.1.1.3). Catalysed by homoserine dehydrogenase: Bsph_0843.

Name of this pathway: Lysine biosynthesis - Lysinibacillus sphaericus
KEGG pathway lsp00300
Class: Metabolism > Amino acid metabolism

Modules complete in this genome
- Lysine biosynthesis, DAP dehydrogenase pathway, aspartate => lysine (M00526)
